Organism: Yokenella regensburgei W13, genome GCF_012109195.1 (Gammaproteobacteria); 1 of 1 orthologous groups of one pathway present.

- Eda, 2-keto-3-deoxy-6-phosphogluconate aldolase (COG0800; EC 4.1.2.14): HEC60_RS07885 (WP_006820400.1, 212 aa), HEC60_RS17770 (WP_006817844.1, 205 aa)
  2-dehydro-3-deoxy-6-phospho-D-gluconate = D-glyceraldehyde 3-phosphate + pyruvate

Pathway or system: Entner-Doudoroff pathway.
